MapMan bin: RNA processing > RNA modification > RNA 5'-end processing > RNA-dependent RNase P complex > component RPP14/POP5
Species: Chenopodium quinoa
Database: MapMan bin assignment (MapMan store resource 546)
Identifier: 16.2.1.2.5
Parent bin: RNA processing > RNA modification > RNA 5'-end processing > RNA-dependent RNase P complex

Genes assigned to this bin (2):
- aur62005952-ra
- aur62028113-ra
